Pathway: Sesquiterpenoid and triterpenoid biosynthesis - Syntrophotalea carbinolica
KEGG pathway pca00909
Organism: Syntrophotalea carbinolica (Prokaryotes > Bacteria > Thermodesulfobacteriota > Syntrophotalea)
Derived from the reference map by orthology, which does not show that the pathway is active here.
Class: Metabolism > Metabolism of terpenoids and polyketides

Sesquiterpenoids (C15 terpenoids) are a group of terpenoids consisting of three isoprene units. They are derive from farnesyl diphosphate (FPP) and can be cyclized to produce various skeletal structures. Sesquiterpenoid biosynthesis begins with the loss of diphosphate from FPP under the action of sesquiterpene synthesis enzymes, generating an allylic cation that is highly susceptible to intramolecular attacks. Cyclization of the farnesyl cation may take place onto either of the remaining double bonds with the result that 6-, 10-, or 11-membered rings may be formed. Many sesquiterpenoids have been isolated from plants, fungi, marine organisms, and Streptomyces species. This map shows a few examples of acyclic and cyclic sesquiterpenoids.

Reactions:
Squalene <=> Diploptene (R07322, EC 5.4.99.17). Catalysed by squalene-hopene/tetraprenyl-beta-curcumene cyclase: shc-1 (Pcar_0355), shc-2 (Pcar_0441).
Squalene => Diplopterol. Squalene + H2O <=> Diplopterol (R07323, EC 4.2.1.129). Catalysed by squalene-hopene/tetraprenyl-beta-curcumene cyclase: shc-1, shc-2.
